Organism: Marinomonas profundi. Proteins placed by automatic annotation (unreviewed entries).

Member: phosphate acyltransferase (EC 2.3.1.274). Genes: plsX (HGG82_01380, A0A847R217)
  a fatty acyl-[ACP] + phosphate = an acyl phosphate + holo-[ACP] [RHEA:42292]

Pathway: phospholipid metabolism (lipid metabolism) in Marinomonas profundi.
